# GDF15
Organism: Equus caballus

Receptors in cell-cell communication lists:
- GFRAL: listed by ConnectomeDB2025; inferred from the human pair; PMID 28846097, 28846098, 28846099, 28953886
- RET: listed by ConnectomeDB2025; inferred from the human pair; PMID 28846099